Lipid metabolism > lipid degradation > phospholipase activities > phospholipase A2 activities > phospholipase A2 (sPLA2)
Chlamydomonas reinhardtii, MapMan bin assignment (PLAZA 5.0)

Identifier: 5.7.2.2.1
Parent bin: Lipid metabolism > lipid degradation > phospholipase activities > phospholipase A2 activities

Genes assigned to this bin (1):
- CHLRE_02g095000v5 (uncharacterized protein)
